Organism: Zea mays CML277
Source: MaizeGDB_E2P2_CML277 E2P2 pathway table (computationally predicted pathway/genome database)

Steps:
1. S-adenosyl-L-methionine + (2S)-naringenin => (2S)-sakuranetin + S-adenosyl-L-homocysteine + H+ (EC 2.1.1.232)
   enzyme: naringenin 7-O-methyltransferase, encoded by Zm00024ab408710

Genes (1): Zm00024ab408710

This is the pathway sakuranetin biosynthesis

Identifier: PWY-5116
Pathway class: Flavanone Biosynthesis; Flavonoid Phytoalexin Biosynthesis
Linked pathways: (2S)-naringenin -> flavonoid biosynthesis
Expected taxonomic range: Magnoliopsida
Expected taxonomic range: Magnoliopsida
References: PMID 15388982, 12596847, 10803956, 10975503, 9013895, 15907692, 12943774, 8987602, 8651913, 10814825, 12576658

Summary (from the reference record of this pathway):
General background: Sakuranetin (5,4'-dihydroxy-7-methoxyflavanone), an flavonoid phytoalexin belongs to a biosynthetic diverse group of compounds involved in the self-defense system of rice against fungal attacks. Besides the phenylpropanoid derivative sakuranetin the other phytoalexins of importance in rice are diterpenes (diterpene phytoalexins precursors biosynthesis) such as momilactone A, oryzalexin A and phytocassane A [PMID 15388982]. The antifungal activity of sakuranetin against Magnaporthe grisea (anamorph, Pyricularia oryzae) the agent of blast, a fungal rice disease causing yield losses up to 50% worldwide was significantly higher than its direct precursor naringenin. Sakuranetin is a highly inducible compound being formed after UV-irradiation [PMID 12596847], methionine application and wounding [PMID 10803956], jasmonic acid, CuCl2 and the phytotoxin coronatine [PMID 10975503], treatment with (-)-enantiomers of jasmonate-amino acid-conjugates, e.g. (-)-jasmonoyl-L-phenylalanine [PMID 9013895] and after fungal infection [PMID 12596847] [PMID 15907692]. However, sakuranetin is not restricted to rice and has also been found in other plants executing a similar function as a phytoalexin [PMID 12943774]. About the pathway: Sakuranetin is catalyzed by the naringenin 7-O-methyltransferase from naringenin using S-adenosyl-L-methionine as methyl group donor. The 7-O-methylation has been discussed as the fungi-toxic principle since naringenin itself does not exhibit mentionable anti-fungal activities. It has been demonstrated that introducing a methyl group to the 7-O-position of the flavonoid A-ring of potential phytoalexins such as apigeninidin considerably increased the fungicidal activity [PMID 8987602]. The naringenin 7-O-methyltransferase (NOMT) catalyzing the formation of sakuranetin has been purified from Oryza sativa and characterized with regard to physical properties and kinetic parameters [PMID 8651913] [PMID 10814825]. Besides naringenin other flavanones such as luteolin and apigenin (see luteolin biosynthesis) were accepted as substrates with comparable turnover rates but isoflavanones, dihydroflavonols and phenylpropanoid acids, e.g. caffeic acid were not [PMID 10814825]. The degradation of sakuranetin has been far less investigated. The metabolism of sakuranetin by the filamentous fungi Cunninghamella elegans yielded both naringenin and its 4'-sulfate derivative indicating that the fungus is able to demethylate at the 7-O-position of the flavanone A ring followed by sulfation of the 4'-position in ring B [PMID 12576658].
